EMBL GEMs Wohlfahrtiimonas larvae kbl006: Cofactor and Prosthetic Group Biosynthesis
Organism: Wohlfahrtiimonas larvae kbl006
126 reactions and 108 genes.
The model file names no subsystems; reactions are grouped by the subsystem or pathway that their identifiers have in BiGG, VMH, KEGG or MetaCyc, so a group may be only a fragment of its pathway.

reaction | equation | compartment | EC | gene rule | PMID
4-amino-4-deoxychorismate synthase | Chorismate + L-Glutamine → 4-amino-4-deoxychorismate + L-Glutamate | cytosol | 2.6.1.85 | WP_077926294.1 | -
4-aminobenzoate synthase | 4-amino-4-deoxychorismate → 4-Aminobenzoate + H+ + Pyruvate | cytosol | 4.1.3.38 | WP_077926294.1 or WP_077926725.1 | -
Dihydropteroate synthase | 4-Aminobenzoate + 6-hydroxymethyl-dihydropterin pyrophosphate → Dihydropteroate + Diphosphate | cytosol | 2.5.1.15 | WP_077924639.1 | -
Dihydrofolate synthase | ATP + Dihydropteroate + L-Glutamate → ADP + 7,8-Dihydrofolate + H+ + Phosphate | cytosol | 6.3.2.17 | WP_077924639.1 or WP_077925104.1 | -
Dihydrofolate reductase | 7,8-Dihydrofolate + H+ + NADPH ⇌ NADP+ + 5,6,7,8-Tetrahydrofolate | cytosol | 1.5.1.3 | WP_077925657.1 | -
1-deoxy-D-xylulose 5-phosphate synthase | Glyceraldehyde 3-phosphate + H+ + Pyruvate → CO2 + 1-deoxy-D-xylulose 5-phosphate | cytosol | 2.2.1.7 | WP_077925627.1 | -
1-deoxy-D-xylulose reductoisomerase | 1-deoxy-D-xylulose 5-phosphate + H+ + NADPH → 2-C-methyl-D-erythritol 4-phosphate + NADP+ | cytosol | 1.1.1.267 | WP_077925180.1 | -
2-C-methyl-D-erythritol 4-phosphate cytidylyltransferase | 2-C-methyl-D-erythritol 4-phosphate + CTP + H+ → 4-(cytidine 5'-diphospho)-2-C-methyl-D-erythritol + Diphosphate | cytosol | 2.7.7.60 | WP_077925988.1 or WP_077926040.1 | -
4-(cytidine 5'-diphospho)-2-C-methyl-D-erythritol kinase | 4-(cytidine 5'-diphospho)-2-C-methyl-D-erythritol + ATP → 2-phospho-4-(cytidine 5'-diphospho)-2-C-methyl-D-erythritol + ADP + H+ | cytosol | 2.7.1.148 | WP_077925200.1 | -
2-C-methyl-D-erythritol 2,4-cyclodiphosphate synthase | 2-phospho-4-(cytidine 5'-diphospho)-2-C-methyl-D-erythritol → 2-C-methyl-D-erythritol 2,4-cyclodiphosphate + CMP | cytosol | 4.6.1.12 | WP_077926041.1 | -
2C-methyl-D-erythritol 2,4 cyclodiphosphate dehydratase | 2-C-methyl-D-erythritol 2,4-cyclodiphosphate + NADH → 1-hydroxy-2-methyl-2-(E)-butenyl 4-diphosphate + H2O + NAD+ | cytosol | - | WP_077926113.1 | -
1-hydroxy-2-methyl-2-(E)-butenyl 4-diphosphate reductase (dmpp) | H+ + 1-hydroxy-2-methyl-2-(E)-butenyl 4-diphosphate + NADH → Dimethylallyl diphosphate + H2O + NAD+ | cytosol | 1.17.1.2 | WP_077924645.1 or WP_077926801.1 | -
Dimethylallyltranstransferase | Dimethylallyl diphosphate + Isopentenyl diphosphate → Geranyl diphosphate + Diphosphate | cytosol | 2.5.1.1 | WP_077925626.1 | -
Geranyltranstransferase | Geranyl diphosphate + Isopentenyl diphosphate → Farnesyl diphosphate + Diphosphate | cytosol | 2.5.1.10 | WP_077925626.1 | -
Octaprenyl pyrophosphate synthase | Farnesyl diphosphate + 5 Isopentenyl diphosphate → All-trans-Octaprenyl diphosphate + 5 Diphosphate | cytosol | 2.5.1.90 | WP_077926776.1 | -
1,4-dihydroxy-2-naphthoate octaprenyltransferase | 1,4-Dihydroxy-2-naphthoate + All-trans-Octaprenyl diphosphate → 2-Demethylmenaquinone 8 + CO2 + H+ + Diphosphate | cytosol | - | WP_077926403.1 | -
S-adenosylmethione:2-demethylmenaquinone methyltransferase | 2-Demethylmenaquinone 8 + S-Adenosyl-L-methionine → S-Adenosyl-L-homocysteine + H+ + Menaquinone 8 | cytosol | - | WP_077925962.1 | -
L-aspartate oxidase | L-Aspartate + Menaquinone 8 → H+ + Iminoaspartate + Menaquinol 8 | cytosol | - | - | -
Quinolinate synthase | Dihydroxyacetone phosphate + Iminoaspartate → 2 H2O + Phosphate + Quinolinate | cytosol | 2.5.1.72 | WP_077924959.1 | -
Nicotinate-nucleotide diphosphorylase (carboxylating) | 2 H+ + 5-Phospho-alpha-D-ribose 1-diphosphate + Quinolinate → CO2 + Nicotinate D-ribonucleotide + Diphosphate | cytosol | 2.4.2.19 | WP_077924694.1 or WP_077924938.1 | -
1,4-dihydroxy-2-naphthoate octaprenyltransferase | 1,4-Dihydroxy-2-naphthoate + H+ + All-trans-Octaprenyl diphosphate → 2-Demethylmenaquinol 8 + CO2 + Diphosphate | cytosol | 2.5.1.74 | WP_077926403.1 | -
S-adenosylmethione:2-demthylmenaquinole methyltransferase (menaquinone 8) | 2-Demethylmenaquinol 8 + S-Adenosyl-L-methionine → S-Adenosyl-L-homocysteine + H+ + Menaquinol 8 | cytosol | 2.1.1.163 | WP_077925648.1 or WP_077925962.1 | -
Hydroxybenzoate octaprenyltransferase | 4-Hydroxybenzoate + All-trans-Octaprenyl diphosphate → 3-Octaprenyl-4-hydroxybenzoate + Diphosphate | cytosol | 2.5.1.39 | WP_077926105.1 | -
Octaprenyl-hydroxybenzoate decarboxylase | 3-Octaprenyl-4-hydroxybenzoate + H+ → 2-Octaprenylphenol + CO2 | cytosol | 4.1.1.98 | WP_077924712.1 or WP_077926006.1 | -
2-Octaprenylphenol hydroxylase | 2-Octaprenylphenol + 0.5 O2 → 2-Octaprenyl-6-hydroxyphenol | cytosol | - | WP_077925972.1 | -
Undecaprenyl diphosphate synthase | Farnesyl diphosphate + 8 Isopentenyl diphosphate → 8 Diphosphate + Undecaprenyl diphosphate | cytosol | 2.5.1, 2.5.1.31, 2.5.1. | WP_077925178.1 | -
1-hydroxy-2-methyl-2-(E)-butenyl 4-diphosphate reductase (ipdp) | H+ + 1-hydroxy-2-methyl-2-(E)-butenyl 4-diphosphate + NADH → H2O + Isopentenyl diphosphate + NAD+ | cytosol | 1.17.1.2 | WP_077924645.1 or WP_077926801.1 | -
Pyridoxine 5'-phosphate synthase | 1-deoxy-D-xylulose 5-phosphate + NAD+ + O-Phospho-4-hydroxy-L-threonine → CO2 + H+ + 2 H2O + NADH + Pyridoxine 5'-phosphate + Phosphate | cytosol | - | - | -
Pyridoxine 5'-phosphate oxidase | O2 + Pyridoxine 5'-phosphate → Hydrogen peroxide + Pyridoxal 5'-phosphate | cytosol | 1.4.3.5 | WP_077925776.1 | -
D-alanine transaminase | D-Alanine + Pyridoxal 5'-phosphate → Pyridoxamine 5'-phosphate + Pyruvate | cytosol | - | WP_077926408.1 | -
Hypothetical enyme | H2O + Pyridoxamine 5'-phosphate → Phosphate + Pyridoxamine | cytosol | 3.1.3.74 | - | -
Pyridoxamine kinase | ATP + Pyridoxamine → ADP + H+ + Pyridoxamine 5'-phosphate | cytosol | 2.7.1.35 | WP_077925837.1 | -
Pyridoxamine 5'-phosphate oxidase | H2O + O2 + Pyridoxamine 5'-phosphate → Hydrogen peroxide + Ammonium + Pyridoxal 5'-phosphate | cytosol | 1.4.3.5 | WP_077925776.1 | -
Alanine transaminase | L-Alanine + Pyridoxal 5'-phosphate → Pyridoxamine 5'-phosphate + Pyruvate | cytosol | - | WP_077926408.1 | -
Pyridoxal 5-phosphate phosphatase | H2O + Pyridoxal 5'-phosphate → Phosphate + Pyridoxal | cytosol | 3.1.3.74 | WP_077925837.1 or WP_077926483.1 | -
Pyridoxal kinase | ATP + Pyridoxal → ADP + H+ + Pyridoxal 5'-phosphate | cytosol | 2.7.1.35 | WP_077925837.1 | -
Pyridoxine 5-phosphate phosphatase | H2O + Pyridoxine 5'-phosphate → Phosphate + Pyridoxine | cytosol | 3.1.3.74 | WP_077925837.1 | -
Pyridoxine kinase | ATP + Pyridoxine → ADP + H+ + Pyridoxine 5'-phosphate | cytosol | 2.7.1.35 | WP_077925837.1 | -
Thiazole phosphate synthesis | ATP + Dehydroglycine + 1-deoxy-D-xylulose 5-phosphate + H+ + IscS with bound sulfur + NADPH → 4-Methyl-5-(2-phosphoethyl)-thiazole + AMP + CO2 + 2 H2O + IscS sulfur acceptor protein + NADP+ + Diphosphate | cytosol | - | - | -
Thiamine-phosphate diphosphorylase | 2-Methyl-4-amino-5-hydroxymethylpyrimidine diphosphate + 4-Methyl-5-(2-phosphoethyl)-thiazole + H+ → Diphosphate + Thiamin monophosphate | cytosol | 2.5.1.3 | WP_077926338.1 or WP_077926339.1 or WP_077926359.1 | -
Thiamine-phosphate kinase | ATP + Thiamin monophosphate → ADP + Thiamine diphosphate | cytosol | 2.7.4.16 | - | -
ISC Cysteine desulfuration | L-Cysteine + IscS sulfur acceptor protein → L-Alanine + IscS with bound sulfur | cytosol | - | WP_077924731.1 | -
ISC [2Fe-2S] regeneration | [2Fe-1S] desulfurated iron-sulfur cluster + IscS with bound sulfur + IscU scaffold protein → 4 H+ + IscS sulfur acceptor protein + IscU with bound [2Fe-2S] cluster | cytosol | - | WP_077924731.1 and WP_077925107.1 | -
ISC [2Fe-2S] Synthesis II | FADH2 + 2 Fe2+ + 2 IscS with bound sulfur + IscU with bound [2Fe-2S] cluster → FAD + 6 H+ + 2 IscS sulfur acceptor protein + IscU with two bound [2Fe-2S] clusters | cytosol | - | - | -
ISC [4Fe-4S] Reduction | FADH2 + 2 H+ + IscU with two bound [2Fe-2S] clusters → FAD + IscU with bound [4Fe-4S] cluster | cytosol | - | WP_077925107.1 | -
ISC [4Fe-4S] Transfer | 4 H+ + IscU with bound [4Fe-4S] cluster → [4Fe-4S] iron-sulfur cluster + IscU scaffold protein | cytosol | - | WP_077925107.1 and WP_077926282.1 | -
Iron-sulfur cluster damage (peroxide, spontaneous) | 2 [4Fe-4S] iron-sulfur cluster + 2 H+ + Hydrogen peroxide → 2 [3Fe-4S] damaged iron-sulfur cluster + 2 Fe3+ + 2 H2O | cytosol | - | none (spontaneous) | -
Iron-sulfur cluster repair | [3Fe-4S] damaged iron-sulfur cluster + Fe2+ → [4Fe-4S] iron-sulfur cluster | cytosol | - | WP_077924687.1 | -
Lipoate synthase | [4Fe-4S] iron-sulfur cluster + 2 S-Adenosyl-L-methionine + H+ + NAD+ + Octanoate (protein bound) → [2Fe-2S] iron-sulfur cluster + 2 5'-Deoxyadenosine + 2 Fe2+ + Lipoate (protein bound) + 2 L-Methionine + NADH | cytosol | - | WP_077925466.1 | -
Biotin synthase | [2Fe-2S] iron-sulfur cluster + S-Adenosyl-L-methionine + Dethiobiotin → [2Fe-1S] desulfurated iron-sulfur cluster + Biotin + 5'-Deoxyadenosine + H+ + L-Methionine | cytosol | - | WP_077926864.1 | -
Biotin synthase | Dethiobiotin + 2 Sulfur ⇌ Biotin + Hydrogen sulfide | cytosol | 2.8.1.6 | - | -
5'-deoxyadenosine nuclosidase | 5'-Deoxyadenosine + H2O → 5'-deoxyribose + Adenine | cytosol | - | WP_077926397.1 | -
Ferrochelatase | Fe2+ + Protoporphyrin → 2 H+ + Protoheme | cytosol | 4.99.1.1 | WP_077924649.1 | -
ISC [2Fe-2S] Transfer | 4 H+ + IscU with bound [2Fe-2S] cluster → [2Fe-2S] iron-sulfur cluster + IscU scaffold protein | cytosol | - | WP_077925107.1 and WP_077926282.1 | -
MoaD sulfuration (nadh, assumed) | IscS with bound sulfur + MoaD Protein with bound AMP + NADH → AMP + IscS sulfur acceptor protein + MoaD Protein with thiocarboxylate + NAD+ | cytosol | - | WP_077924731.1 and WP_077926089.1 | -
Molybdopterin synthase | Cyclic pyranopterin monophosphate + Cu2+ + 2 MoaD Protein with thiocarboxylate → 5 H+ + 2 MoaD Protein with carboxylate + Molybdopterin | cytosol | - | WP_077926088.1 and WP_077926089.1 | -
Molybdopterin synthase sulfurylase | ATP + H+ + MoaD Protein with carboxylate → MoaD Protein with bound AMP + Diphosphate | cytosol | - | WP_077924730.1 | -
Molybdopterin adenylyltransferase | ATP + H+ + Molybdopterin → Adenylated molybdopterin + Diphosphate | cytosol | 2.7.7.75 | WP_077926297.1 | -
Bis-molybdenum cofactor synthase | Molybdenum cofactor + Adenylated molybdopterin → AMP + Bis-molybdenum cofactor + Cu2+ | cytosol | - | WP_077926086.1 | -
Bis-molybdopterin guanine dinucleotide synthase (single GDP) | Bis-molybdenum cofactor + GTP + H+ → Bis-molybdopterin mono-guanine dinucleotide + Diphosphate | cytosol | - | WP_077926087.1 | -
Bis-molybdopterin guanine dinucleotide synthase | Bis-molybdopterin mono-guanine dinucleotide + GTP + H+ → Bis-molybdopterin guanine dinucleotide + Diphosphate | cytosol | - | WP_077926087.1 | -
Molybdenum cofactor synthase | 2 H+ + Molybdate + Adenylated molybdopterin → AMP + Cu2+ + H2O + Molybdenum cofactor | cytosol | - | WP_077926086.1 | -
Gamma-glutamylcysteine synthetase | ATP + L-Cysteine + L-Glutamate → ADP + Gamma-L-Glutamyl-L-cysteine + H+ + Phosphate | cytosol | 6.3.2.2 | WP_077924738.1 | -
Glutathione synthetase | ATP + Gamma-L-Glutamyl-L-cysteine + Glycine → ADP + Reduced glutathione + H+ + Phosphate | cytosol | 6.3.2.3 | WP_077926155.1 | -
Glutathione oxidoreductase | Oxidized glutathione + H+ + NADPH ⇌ 2 Reduced glutathione + NADP+ | cytosol | 1.8.1.7 | WP_077926198.1 | -
Glutamyl-tRNA synthetase | ATP + L-Glutamate + TRNA (Glu) → AMP + L-Glutamyl-tRNA(Glu) + Diphosphate | cytosol | 6.1.1.24 | - | -
Glutamyl-tRNA reductase | L-Glutamyl-tRNA(Glu) + H+ + NADPH → L-Glutamate 1-semialdehyde + NADP+ + TRNA (Glu) | cytosol | 1.2.1.70 | WP_077926009.1 | -
Glutamate-1-semialdehyde aminotransferase | L-Glutamate 1-semialdehyde ⇌ 5-Amino-4-oxopentanoate | cytosol | 5.4.3.8 | WP_077926175.1 | -
Porphobilinogen synthase | 2 5-Amino-4-oxopentanoate → H+ + 2 H2O + Porphobilinogen | cytosol | 4.2.1.24 | WP_077924753.1 | -
Hydroxymethylbilane synthase | H2O + 4 Porphobilinogen → Hydroxymethylbilane + 4 Ammonium | cytosol | 4.3.1.8 | WP_077924642.1 | -
Uroporphyrinogen-III synthase | Hydroxymethylbilane → H2O + Uroporphyrinogen III | cytosol | 4.2.1.75 | WP_077924641.1 | -
Uroporphyrinogen decarboxylase (uroporphyrinogen III) | 4 H+ + Uroporphyrinogen III → 4 CO2 + Coproporphyrinogen III | cytosol | 4.1.1.37 | WP_077926318.1 | -
Oxygen Independent coproporphyrinogen-III oxidase | 2 S-Adenosyl-L-methionine + Coproporphyrinogen III → 2 CO2 + 2 5'-Deoxyadenosine + 2 L-Methionine + Protoporphyrinogen IX | cytosol | 1.3.99.22 | WP_077924698.1 or WP_077925282.1 | -
Protoporphyrinogen oxidase (aerobic) | 1.5 O2 + Protoporphyrinogen IX → 3 H2O + Protoporphyrin | cytosol | 1.3.3.4 | WP_077925928.1 or WP_077926114.1 or WP_077926762.1 | -
Protoporphyrinogen oxidase (anaerobic) | 3 Fumarate + Protoporphyrinogen IX → Protoporphyrin + 3 Succinate | cytosol | 1.3.3.4 | WP_077925928.1 | -
O-Phospho-4-hydroxy-L-threonine:2-oxoglutarate aminotransferase | L-Glutamate + 2-Oxo-3-hydroxy-4-phosphobutanoate ⇌ 2-Oxoglutarate + O-Phospho-4-hydroxy-L-threonine | cytosol | 2.6.1.52 | WP_077924742.1 | -
5-amino-6-(5-phosphoribosylamino)uracil reductase | 5-Amino-6-(5'-phosphoribosylamino)uracil + H+ + NADPH → 5-Amino-6-(5'-phosphoribitylamino)uracil + NADP+ | cytosol | 1.1.1.193 | WP_077926697.1 | -
Pyrimidine phosphatase | 5-Amino-6-(5'-phosphoribitylamino)uracil + H2O → 4-(1-D-Ribitylamino)-5-aminouracil + Phosphate | cytosol | 3.1.3.- | - | -
Riboflavin synthase | 4-(1-D-Ribitylamino)-5-aminouracil + 3,4-dihydroxy-2-butanone 4-phosphate → 6,7-Dimethyl-8-(1-D-ribityl)lumazine + 2 H2O + Phosphate | cytosol | 2.5.1.78 | WP_077926694.1 or (WP_077926694.1 and WP_077926696.1) | -
Riboflavin synthase | 2 6,7-Dimethyl-8-(1-D-ribityl)lumazine → 4-(1-D-Ribitylamino)-5-aminouracil + Riboflavin | cytosol | 2.5.1.9 | WP_077926694.1 or WP_077926696.1 or (WP_077926694.1 and WP_077926696.1) | -
Riboflavin kinase | ATP + Riboflavin → ADP + FMN + H+ | cytosol | 2.7.1.26 | WP_077926804.1 | -
FMN adenylyltransferase | ATP + FMN + H+ → FAD + Diphosphate | cytosol | 2.7.7.2 | WP_077926804.1 | -
FMN reductase | FMN + H+ + NADH → Reduced FMN + NAD+ | cytosol | 1.5.1.42 | WP_077925277.1 | -
FMN reductase | FMN + H+ + NADPH → Reduced FMN + NADP+ | cytosol | 1.5.1.39 | WP_077925277.1 | -
Aspartate 1-decarboxylase | L-Aspartate + H+ → Beta-Alanine + CO2 | cytosol | 4.1.1.15 | WP_077925585.1 | -
Pantothenate synthase | Beta-Alanine + ATP + (R)-Pantoate → AMP + H+ + (R)-Pantothenate + Diphosphate | cytosol | 6.3.2.1 | WP_077926205.1 | -
Pantothenate kinase | ATP + (R)-Pantothenate → D-4'-Phosphopantothenate + ADP + H+ | cytosol | 2.7.1.33 | WP_077925752.1 | -
Phosphopantothenate-cysteine ligase | D-4'-Phosphopantothenate + CTP + L-Cysteine → N-((R)-4-Phosphopantothenoyl)-L-cysteine + CMP + H+ + Diphosphate | cytosol | 6.3.2.5 | WP_077925949.1 | -
Phosphopantothenoylcysteine decarboxylase | N-((R)-4-Phosphopantothenoyl)-L-cysteine + H+ → CO2 + Pantetheine 4'-phosphate | cytosol | 4.1.1.36 | WP_077925949.1 | -
Pantetheine-phosphate adenylyltransferase | ATP + H+ + Pantetheine 4'-phosphate → Dephospho-CoA + Diphosphate | cytosol | 2.7.7.3 | WP_077926278.1 | -
Dephospho-CoA kinase | ATP + Dephospho-CoA → ADP + CoA + H+ | cytosol | 2.7.1.24 | WP_077926729.1 | -
Biotin synthase (ala-L producing) | L-Cysteine + Dethiobiotin → L-Alanine + Biotin + 2 H+ | cytosol | - | WP_077926864.1 | -
Biotin synthase | S-Adenosyl-L-methionine + Dethiobiotin + Sulfur → Biotin + 5'-Deoxyadenosine + H+ + L-Methionine | cytosol | 2.8.1.6 | WP_077926864.1 | -
Cyclic pyranopterin monophosphate synthase | GTP + H2O → Cyclic pyranopterin monophosphate + Diphosphate | cytosol | 4.1.99.18 | WP_077925765.1 and WP_077926760.1 | -
3,4-Dihydroxy-2-butanone-4-phosphate synthase | D-Ribulose 5-phosphate → 3,4-dihydroxy-2-butanone 4-phosphate + Formate + H+ | cytosol | 4.1.99.12 | WP_077926695.1 | -
Erythrose 4-phosphate dehydrogenase | D-Erythrose 4-phosphate + H2O + NAD+ ⇌ 4-Phospho-D-erythronate + 2 H+ + NADH | cytosol | 1.2.1.72 | WP_077924809.1 | -
Erythronate 4-phosphate (4per) dehydrogenase | 4-Phospho-D-erythronate + NAD+ ⇌ H+ + NADH + 2-Oxo-3-hydroxy-4-phosphobutanoate | cytosol | 1.1.1.290 | - | -
GDP diphosphokinase | ATP + GDP → AMP + H+ + Guanosine 3',5'-bis(diphosphate) | cytosol | 2.7.6.5 | WP_077925810.1 or WP_077926621.1 | -
Guanosine-3',5'-bis(diphosphate) 3'-diphosphatase | H2O + Guanosine 3',5'-bis(diphosphate) → GDP + Diphosphate | cytosol | 3.1.7.2 | WP_077925810.1 or WP_077926144.1 | -
Glutathione hydralase (periplasmic) | Reduced glutathione + H2O → Cys-Gly + L-Glutamate | periplasm | 3.4.19, 3.4.19.13 | WP_077924923.1 | -
GTP cyclohydrolase I | GTP + H2O → 2-Amino-4-hydroxy-6-(erythro-1,2,3-trihydroxypropyl)dihydropteridine triphosphate + Formate + H+ | cytosol | 3.5.4.16 | WP_077924953.1 or WP_077926606.1 | -
Dihydroneopterin triphosphate pyrophosphatase | 2-Amino-4-hydroxy-6-(erythro-1,2,3-trihydroxypropyl)dihydropteridine triphosphate + H2O → Dihydroneopterin monophosphate + H+ + Diphosphate | cytosol | 3.6.1.67 | WP_077925157.1 or WP_077925224.1 or WP_077925796.1 or WP_077926258.1 or WP_077926381.1 | -
Dihydroneopterin monophosphate dephosphorylase | Dihydroneopterin monophosphate + H2O → Dihydroneopterin + Phosphate | cytosol | 3.6.1.- | WP_077925224.1 or WP_077925796.1 or WP_077926258.1 or WP_077926337.1 or WP_077926381.1 | -
Dihydroneopterin aldolase reversible | Dihydroneopterin ⇌ 6-hydroxymethyl dihydropterin + Glycolaldehyde | cytosol | 4.1.2.25 | WP_077926329.1 | -
6-hydroxymethyl-dihydropterin pyrophosphokinase | 6-hydroxymethyl dihydropterin + ATP → 6-hydroxymethyl-dihydropterin pyrophosphate + AMP + H+ | cytosol | 2.7.6.3 | WP_077926565.1 | -
GTP diphosphokinase | ATP + GTP → AMP + Guanosine 3'-diphosphate 5'-triphosphate + H+ | cytosol | 2.7.6.5 | WP_077926621.1 | -
Guanosine 3'-diphosphate 5'-triphosphate 3'-diphosphatase | Guanosine 3'-diphosphate 5'-triphosphate + H2O → GTP + Diphosphate | cytosol | 3.1.7.2 | WP_077925810.1 or WP_077926144.1 | -
Guanosine-5'-triphosphate,3'-diphosphate diphosphatase | Guanosine 3'-diphosphate 5'-triphosphate + H2O → H+ + Phosphate + Guanosine 3',5'-bis(diphosphate) | cytosol | 3.6.1.40 | WP_077924975.1 | -
Hydroxyethylthiazole kinase | 4-Methyl-5-(2-hydroxyethyl)-thiazole + ATP → 4-Methyl-5-(2-phosphoethyl)-thiazole + ADP + H+ | cytosol | 2.7.1.50 | WP_077926340.1 | -
Hydroxymethylpyrimidine kinase (ATP) | 4-Amino-5-hydroxymethyl-2-methylpyrimidine + ATP → 4-Amino-2-methyl-5-phosphomethylpyrimidine + ADP + H+ | cytosol | 2.7.1.49 | WP_077924697.1 or WP_077925795.1 or WP_077925837.1 or WP_077926339.1 | -
Phosphomethylpyrimidine kinase | 4-Amino-2-methyl-5-phosphomethylpyrimidine + ATP → 2-Methyl-4-amino-5-hydroxymethylpyrimidine diphosphate + ADP | cytosol | 2.7.4.7 | WP_077924697.1 or WP_077926339.1 | -
Lipoate-ATP adenylate transferase | ATP + Lipoate → Lipoyl-AMP + Diphosphate | cytosol | 2.7.7.63 | WP_077924922.1 | -
Lipoyl-adenylate protein ligase | Lipoyl-AMP → AMP + Lipoate (protein bound) | cytosol | - | WP_077924922.1 | -
Lipoyl(octanoyl) transferase | H+ + Octanoyl-ACP (n-C8:0ACP) → Acyl carrier protein + Octanoate (protein bound) | cytosol | - | WP_077925465.1 | -
3-methyl-2-oxobutanoate hydroxymethyltransferase | 3-Methyl-2-oxobutanoate + H2O + 5,10-Methylenetetrahydrofolate → 2-Dehydropantoate + 5,6,7,8-Tetrahydrofolate | cytosol | 2.1.2.11 | WP_077926206.1 | -
2-dehydropantoate 2-reductase | 2-Dehydropantoate + H+ + NADPH → NADP+ + (R)-Pantoate | cytosol | 1.1.1.169 | - | -
NAD diphosphatase | H2O + NAD+ → AMP + 2 H+ + NMN | cytosol | 3.6.1.9 | WP_077924715.1 | -
Nicotinamide-nucleotide adenylyltransferase | ATP + H+ + NMN → NAD+ + Diphosphate | cytosol | 2.7.7.18 | WP_077925432.1 | -
NAD kinase | ATP + NAD+ → ADP + H+ + NADP+ | cytosol | 2.7.1.23 | WP_077925426.1 | -
NAD nucleosidase | H2O + NAD+ → ADPribose + H+ + Nicotinamide | cytosol | 3.5.1.- | - | -
Nicotinamidase | H2O + Nicotinamide → Nicotinate + Ammonium | cytosol | 3.5.1.19 | WP_077926643.1 | -
NAD synthase (nh3) | ATP + Deamino-NAD+ + Ammonium → AMP + H+ + NAD+ + Diphosphate | cytosol | 6.3.1.5 | WP_077925275.1 or WP_077925472.1 | -
Naphthoate synthase | O-Succinylbenzoyl-CoA → CoA + 1,4-Dihydroxy-2-naphthoate | cytosol | 4.1.3.36 | WP_077925089.1 | -
Octanoate non-lipoylated apo domain ligase | ATP + H+ + Octanoate (n-C8:0) → AMP + Octanoate (protein bound) + Diphosphate | cytosol | - | WP_077924922.1 | -
Ribosylnicotinamide kinase | ATP + N Ribosylnicotinamide C11H15N2O5 → ADP + H+ + NMN | cytosol | 2.7.1.22 | WP_077925432.1 or WP_077926674.1 | -
Tyrosine lyase | S-Adenosyl-L-methionine + NADPH + L-Tyrosine → P-Cresol + 5'-Deoxyadenosine + Dehydroglycine + H+ + L-Methionine + NADP+ | cytosol | 4.1.99.19 | WP_077926357.1 | -